Mismatch repair - Citrobacter freundii CFNIH1
KEGG pathway cfd03430
Organism: Citrobacter freundii CFNIH1 (Prokaryotes > Bacteria > Enterobacteria > Citrobacter)
Projected from a reference pathway through KEGG orthologs, so not all of it need apply to this organism.
Class: Genetic Information Processing > Replication and repair

DNA mismatch repair (MMR) is a highly conserved biological pathway that plays a key role in maintaining genomic stability. MMR corrects DNA mismatches generated during DNA replication, thereby preventing mutations from becoming permanent in dividing cells. MMR also suppresses homologous recombination and was recently shown to play a role in DNA damage signaling. Defects in MMR are associated with genome-wide instability, predisposition to certain types of cancer including HNPCC, resistance to certain chemotherapeutic agents, and abnormalities in meiosis and sterility in mammalian systems. The Escherichia coli MMR pathway has been extensively studied and is well characterized. In E. coli, the mismatch-activated MutS-MutL-ATP complex licenses MutH to incise the nearest unmethylated GATC sequence. UvrD and an exonuclease generate a gap. This gap is filled by pol III and DNA ligase. The GATC sites are then methylated by Dam. Several human MMR proteins have been identified based on their homology to E. coli MMR proteins. These include human homologs of MutS and MutL. Although E. coli MutS and MutL proteins are homodimers, human MutS and MutL homologs are heterodimers. The role of hemimethylated dGATC sites as a signal for strand discrimination is not conserved from E. coli to human. Human MMR is presumed to be nick-directed in vivo, and is thought to discriminate daughter and template strands using a strand-specific nick.

## Genes
CFNIH1_00705: DNA mismatch repair protein MutS [K03555]
CFNIH1_08510: DNA mismatch repair protein [K03572]
CFNIH1_01115: DNA mismatch repair protein [K03573]
uvrD (CFNIH1_03780): DNA-dependent helicase II [K03657; EC 5.6.2.4]
sbcB (CFNIH1_21325): exonuclease I [K01141; EC 3.1.11.1]
xseA (CFNIH1_23910): exodeoxyribonuclease VII large subunit [K03601; EC 3.1.11.6]
CFNIH1_12205: exodeoxyribonuclease VII small subunit [K03602; EC 3.1.11.6]
CFNIH1_20375: exodeoxyribonuclease X [K10857; EC 3.1.11.-]
CFNIH1_01445: ssDNA exonuclease RecJ [K07462; EC 3.1.-.-]
CFNIH1_06015: single-stranded DNA-binding protein [K03111]
CFNIH1_07955: single-stranded DNA-binding protein [K03111]
CFNIH1_25505: single-stranded DNA-binding protein [K03111]
dnaE (CFNIH1_10600): DNA polymerase III subunit alpha [K02337; EC 2.7.7.7]
CFNIH1_06605: DNA polymerase III subunit beta [K02338; EC 2.7.7.7]
CFNIH1_12510: DNA polymerase III subunits gamma and tau [K02343; EC 2.7.7.7]
holA (CFNIH1_13365): DNA polymerase III subunit delta [K02340; EC 2.7.7.7]
CFNIH1_15500: DNA polymerase III subunit delta' [K02341; EC 2.7.7.7]
CFNIH1_10755: DNA polymerase III subunit epsilon [K02342; EC 2.7.7.7]
CFNIH1_26175: exonuclease [K02342; EC 2.7.7.7]
CFNIH1_20365: DNA polymerase III subunit theta [K02345; EC 2.7.7.7]
CFNIH1_09070: DNA polymerase III subunit chi [K02339; EC 2.7.7.7]
CFNIH1_09570: DNA polymerase III subunit psi [K02344; EC 2.7.7.7]
ligB (CFNIH1_05890): NAD-dependent DNA ligase LigB [K01972; EC 6.5.1.2]
ligA (CFNIH1_23490): NAD-dependent DNA ligase LigA [K01972; EC 6.5.1.2]
CFNIH1_00010: DNA adenine methylase [K06223; EC 2.1.1.72]
CFNIH1_04605: DNA adenine methylase [K06223; EC 2.1.1.72]
